Carbohydrate-active enzymes of one genome, by CAZy family (locus or protein name [GenBank protein]).
Glycoside Hydrolases (GH) in 14 proteins; GlycosylTransferases (GT) in 1 proteins; Carbohydrate Esterases (CE) in 1 proteins; Carbohydrate-Binding Modules (CBM) in 4 proteins

GH2+CBM71
  RRG53_03770 [WQQ18394.1]
GH13
  RRG53_01275 [WQQ18690.1]
  RRG53_01040 [WQQ18645.1]
  RRG53_01215 [WQQ18678.1]
GH33
  RRG53_02735 [WQQ18196.1]
  RRG53_02740 [WQQ18197.1]
  RRG53_02745 (fragment) [WQQ18198.1]
  RRG53_02760 [WQQ18201.1]
  RRG53_02755 (fragment) [WQQ18200.1]
GH65
  RRG53_01280 [WQQ18691.1]
GH84
  RRG53_04070 [WQQ18449.1]
GTnc
  RRG53_03215 [WQQ18288.1]
CE9
  RRG53_01965 (NagA) [WQQ18809.1]
CBM32+GH20
  RRG53_00315 [WQQ18506.1]
  RRG53_00485 (fragment) [WQQ18540.1]
CBM48+GH13
  RRG53_01270 [WQQ18689.1]

This is Mycoplasmopsis cynos 98999.